Amino sugar and nucleotide sugar metabolism in unclassified Ruminococcaceae (metagenomic species pangenome msp_0914)
Subsystem of Gut microbiome atlas model msp_0914, a genome-scale metabolic model of unclassified Ruminococcaceae (metagenomic species pangenome msp_0914). It holds 16 reactions.
The model file names no subsystems; reactions are grouped by the subsystem or pathway that their identifiers have in BiGG, VMH, KEGG or MetaCyc, so a group may be only a fragment of its pathway.

reaction | equation | compartment | EC | gene rule | PMID
Hexosaminidase | H2O + Chitobiose → 2 N-Acetyl-D-glucosamine | cytosol | 3.2.1.52 | - | -
Protein-N(pai)-phosphohistidine:sugar N(pai)-phosphotransferase | H+ + N-Acetyl-D-glucosamine + Protein N-pros-phosphohistidine → N-Acetyl-D-glucosamine 6-phosphate + Protein histidine | cytosol | 2.7.1.69 | - | -
N-Acetyl-D-glucosamine-6-phosphate amidohydrolase | H2O + N-Acetyl-D-glucosamine 6-phosphate → Acetate + D-Glucosamine phosphate | cytosol | 3.5.1.25 | - | -
D-Glucosamine-6-phosphate ketol-isomerase(deaminating) | H2O + D-Glucosamine phosphate ⇌ NH3 + D-fructose-6-phosphate | cytosol | 3.5.99.6 | - | -
D-Glucosamine 1-phosphate 1,6-phosphomutase | D-Glucosamine1-phosphate ⇌ D-Glucosamine phosphate | cytosol | 5.4.2.10, 5.4.2.2 | - | -
N-Acetyl-D-glucosamine 6-phosphate 2-epimerase | N-Acetyl-D-glucosamine 6-phosphate ⇌ N-Acetylmannosamine 6-phosphate | cytosol | 5.1.3.9 | - | -
Protein-N(pai)-phosphohistidine:sugar N(pai)-phosphotransferase | N-Acetylmuramate + Protein N-pros-phosphohistidine ⇌ Protein histidine + MurNAc 6-phosphate | cytosol | 2.7.1.69 | - | -
CTP:N-acylneuraminate cytidylyltransferase | CTP + Neu5Ac → PPi + CMP-N-acetylneuraminate | cytosol | 2.7.7.43 | - | -
CTP:N-acylneuraminate cytidylyltransferase | CTP + NeuNGc → PPi + CMP-NeuNGc | cytosol | 2.7.7.43 | - | -
Acetyl-CoA:D-glucosamine-1-phosphate N-acetyltransferase | Acetyl-CoA + D-Glucosamine1-phosphate → CoA + H+ + N-Acetyl-D-glucosamine1-phosphate | cytosol | 2.3.1.157, 2.3.1.4 | - | -
UTP:N-acetyl-alpha-D-glucosamine-1-phosphate uridylyltransferase | UTP + N-Acetyl-D-glucosamine1-phosphate ⇌ PPi + UDP-N-acetylglucosamine | cytosol | 2.7.7.23 | - | -
UDP-N-acetyl-D-glucosamine 2-epimerase | UDP-N-acetylglucosamine ⇌ UDP-N-acetyl-D-mannosamine | cytosol | 5.1.3.14 | - | -
rxn01953 | H2O + UDP-N-acetyl-D-mannosamine → UDP + N-Acetyl-D-mannosamine | cytosol | 3.1.4.-, 5.1.3.14 | - | -
Phosphoenolpyruvate:UDP-N-acetyl-D-glucosamine | UDP-N-acetylglucosamine + Phosphoenolpyruvate ⇌ Phosphate + H+ + UDP-N-acetylglucosamine enolpyruvate | cytosol | 2.5.1.7 | - | -
UDP-N-acetylmuramate:NADP+ oxidoreductase | NADH + H+ + UDP-N-acetylglucosamine enolpyruvate → NAD + UDP-MurNAc | cytosol | 1.1.1.158 | - | -
UDP-N-acetylmuramate:NADP+ oxidoreductase | NADPH + H+ + UDP-N-acetylglucosamine enolpyruvate → NADP + UDP-MurNAc | cytosol | 1.1.1.158 | - | -